Organism: Salvia bowleyana
Source: MapMan bin assignment (PLAZA 5.0)

Genes assigned to this bin (3):
- SalBow7G4550
- SalBow1G1769
- SalBow7G2784

MapMan bin: Lipid metabolism > lipid droplet-associated activities > lipid droplet biogenesis factor (SEIPIN)
Identifier: 5.9.1
Parent bin: Lipid metabolism > lipid droplet-associated activities
